Mannose type O-glycan biosynthesis - Couchioplanes caeruleus
KEGG pathway ccaz00515
Organism: Couchioplanes caeruleus (Prokaryotes > Bacteria > Actinomycetota > Couchioplanes)
Projected from a reference pathway through KEGG orthologs, so not all of it need apply to this organism.
Class: Metabolism > Glycan biosynthesis and metabolism

## Reactions
  Dolichyl phosphate D-mannose + [Protein]-L-serine => (Man)1 (Ser/Thr)1. Dolichyl phosphate D-mannose + [Protein]-L-serine <=> Dolichyl phosphate + G13027 (R07620, EC 2.4.1.109). Catalysed by dolichyl-phosphate-mannose-protein mannosyltransferase: COUCH_04160.
